Organism: Aliivibrio fischeri ES114, genome GCF_000011805.1 (Gammaproteobacteria); 10 of 11 orthologous groups of one pathway present.

- MurA, UDP-N-acetylglucosamine enolpyruvyl transferase (COG0766; EC 2.5.1.7): VF_RS02000 (WP_011261192.1, 422 aa)
- MurB, UDP-N-acetylmuramate dehydrogenase (COG0812; 1.3.1.98): VF_RS12580 (WP_011262798.1, 349 aa)
- MurC, UDP-N-acetylmuramate-alanine ligase (COG0773; EC 6.3.2.8): VF_RS01290 (WP_011261084.1, 459 aa), VF_RS11445 (WP_011262631.1, 487 aa)
- MurE, UDP-N-acetylmuramyl tripeptide synthase (COG0769; EC 6.3.2.13): VF_RS11475 (WP_011262636.1, 493 aa)
- MurF, UDP-N-acetylmuramyl pentapeptide synthase (COG0770; EC 6.3.2.10): VF_RS11470 (WP_011262635.1, 452 aa)
- Rfe, UDP-N-acetylmuramyl pentapeptide phosphotransferase/UDP-N-acetylglucosamine-1-phosphate transferase (COG0472; EC 2.7.8.13): VF_RS00885 (WP_005417117.1, 363 aa), VF_RS11465 (WP_005420923.1, 360 aa)
- MurG, UDP-N-acetylglucosamine:LPS N-acetylglucosamine transferase (COG0707; EC 2.4.1.227): VF_RS11450 (WP_011262632.1, 354 aa)
- MurI, Glutamate racemase (COG0796; EC 5.1.1.3): VF_RS12685 (WP_011262802.1, 262 aa)
- DdlA, D-alanine-D-alanine ligase (COG1181; EC 6.3.2.4): VF_RS16340 (WP_005422743.1, 330 aa)
- Alr, Alanine racemase (COG0787; EC 5.1.1.1): VF_RS01465 (WP_011261110.1, 360 aa), VF_RS03805 (WP_011261446.1, 403 aa)
Not found in this genome: MurD (COG0771)

Pathway or system: Mureine biosynthesis.
